# Ribosome - Leclercia pneumoniae
KEGG pathway lpnu03010
Organism: Leclercia pneumoniae (Prokaryotes > Bacteria > Enterobacteria > Leclercia)
The steps and any description are KEGG's general ones. This genome's genes are matched to them by orthology.
Only part of this genome's gene assignments is listed here.
Class: Genetic Information Processing > Translation

Genes:
- rplA (KQ929_19575): large subunit ribosomal protein L1 [K02863]
- rplJ (KQ929_19570): large subunit ribosomal protein L10 [K02864]
- rplK (KQ929_19580): large subunit ribosomal protein L11 [K02867]
- rplM (KQ929_01915): large subunit ribosomal protein L13 [K02871]
- rplN (KQ929_01525): large subunit ribosomal protein L14 [K02874]
- rplO (KQ929_01570): large subunit ribosomal protein L15 [K02876]
- rplP (KQ929_01510): large subunit ribosomal protein L16 [K02878]
- rplQ (KQ929_01605): large subunit ribosomal protein L17 [K02879]
- rplR (KQ929_01555): large subunit ribosomal protein L18 [K02881]
- rplS (KQ929_04740): large subunit ribosomal protein L19 [K02884]
- rplB (KQ929_01490): large subunit ribosomal protein L2 [K02886]
- rplT (KQ929_11625): large subunit ribosomal protein L20 [K02887]
- rplU (KQ929_02140): large subunit ribosomal protein L21 [K02888]
- rplV (KQ929_01500): large subunit ribosomal protein L22 [K02890]
- rplW (KQ929_01485): large subunit ribosomal protein L23 [K02892]
- rplX (KQ929_01530): large subunit ribosomal protein L24 [K02895]
- rplY (KQ929_06285): large subunit ribosomal protein L25 [K02897]
- rpmA (KQ929_02145): large subunit ribosomal protein L27 [K02899]
- rpmB (KQ929_20050): large subunit ribosomal protein L28 [K02902]
- rpmC (KQ929_01515): large subunit ribosomal protein L29 [K02904]
- rplC (KQ929_01475): large subunit ribosomal protein L3 [K02906]
- rpmD (KQ929_01565): large subunit ribosomal protein L30 [K02907]
- rpmF (KQ929_12545): large subunit ribosomal protein L32 [K02911]
- rpmG (KQ929_20045): large subunit ribosomal protein L33 [K02913]
- rpmH (KQ929_20510): large subunit ribosomal protein L34 [K02914]
- rpmI (KQ929_11630): large subunit ribosomal protein L35 [K02916]
- rpmJ (KQ929_01580): large subunit ribosomal protein L36 [K02919]
- ykgO (KQ929_15785): large subunit ribosomal protein L36 [K02919]
- rplD (KQ929_01480): large subunit ribosomal protein L4 [K02926]
- rplE (KQ929_01535): large subunit ribosomal protein L5 [K02931]
- rplF (KQ929_01550): large subunit ribosomal protein L6 [K02933]
- rplL (KQ929_19565): large subunit ribosomal protein L7/L12 [K02935]
- rplI (KQ929_18550): large subunit ribosomal protein L9 [K02939]
- rpsA (KQ929_13505): small subunit ribosomal protein S1 [K02945]
- rpsJ (KQ929_01470): small subunit ribosomal protein S10 [K02946]
- rpsK (KQ929_01590): small subunit ribosomal protein S11 [K02948]
- rpsL (KQ929_01435): small subunit ribosomal protein S12 [K02950]
- rpsM (KQ929_01585): small subunit ribosomal protein S13 [K02952]
- rpsN (KQ929_01540): small subunit ribosomal protein S14 [K02954]
- rpsO (KQ929_02250): small subunit ribosomal protein S15 [K02956]
- rpsP (KQ929_04725): small subunit ribosomal protein S16 [K02959]
- rpsQ (KQ929_01520): small subunit ribosomal protein S17 [K02961]
- rpsR (KQ929_18555): small subunit ribosomal protein S18 [K02963]
- rpsS (KQ929_01495): small subunit ribosomal protein S19 [K02965]
- rpsB (KQ929_16835): small subunit ribosomal protein S2 [K02967]
- rpsT (KQ929_17455): small subunit ribosomal protein S20 [K02968]
- rpsU (KQ929_02650): small subunit ribosomal protein S21 [K02970]
- rpsC (KQ929_01505): small subunit ribosomal protein S3 [K02982]
- rpsD (KQ929_01595): small subunit ribosomal protein S4 [K02986]
- rpsE (KQ929_01560): small subunit ribosomal protein S5 [K02988]
- rpsF (KQ929_18565): small subunit ribosomal protein S6 [K02990]
- rpsG (KQ929_01440): small subunit ribosomal protein S7 [K02992]
- rpsH (KQ929_01545): small subunit ribosomal protein S8 [K02994]
- rpsI (KQ929_01920): small subunit ribosomal protein S9 [K02996]
